A KEGG organism pathway
Organism: Methanolobus psychrophilus (Prokaryotes > Archaea > Methanobacteriota > Methanolobus)
Derived from the reference map by orthology, which does not show that the pathway is active here.

## Reaction sequence 1 (genes listed for only part of it)
Step 1: CO2 + D-Ribulose 1,5-bisphosphate => 3-Phospho-D-glycerate. D-Ribulose 1,5-bisphosphate + CO2 + H2O <=> 2 3-Phospho-D-glycerate (R00024, EC 4.1.1.39). Catalysed by ribulose-bisphosphate carboxylase large chain: Mpsy_0328.
Step 2: 3-Phospho-D-glycerate => 3-Phospho-D-glyceroyl phosphate. ATP + 3-Phospho-D-glycerate <=> ADP + 3-Phospho-D-glyceroyl phosphate (R01512, EC 2.7.2.3). Catalysed by phosphoglycerate kinase: Mpsy_1179.
Step 3: 3-Phospho-D-glyceroyl phosphate => D-Glyceraldehyde 3-phosphate. D-Glyceraldehyde 3-phosphate + Orthophosphate + NAD+ <=> 3-Phospho-D-glyceroyl phosphate + NADH + H+ (R01061, EC 1.2.1.59). Catalysed by glyceraldehyde-3-phosphate dehydrogenase (NAD(P)+) (phosphorylating): Mpsy_2902. Alternatively: D-Glyceraldehyde 3-phosphate + Orthophosphate + NADP+ <=> 3-Phospho-D-glyceroyl phosphate + NADPH + H+ (R01063, EC 1.2.1.59). Catalysed by glyceraldehyde-3-phosphate dehydrogenase (NAD(P)+) (phosphorylating): Mpsy_2902.
Step 4: D-Glyceraldehyde 3-phosphate <=> Glycerone phosphate (R01015, EC 5.3.1.1). Catalysed by triosephosphate isomerase (TIM): Mpsy_1424.
Step 5: D-Glyceraldehyde 3-phosphate + Glycerone phosphate => D-Fructose 1,6-bisphosphate. Reaction R01068. No gene is listed for this step.
Step 6: D-Fructose 1,6-bisphosphate => D-Fructose 6-phosphate. D-Fructose 1,6-bisphosphate + H2O <=> D-Fructose 6-phosphate + Orthophosphate (R00762, EC 3.1.3.11). Catalysed by fructose-1,6-bisphosphatase II: Mpsy_1189.
Step 7: D-Fructose 6-phosphate + D-Glyceraldehyde 3-phosphate => D-Erythrose 4-phosphate + D-Xylulose 5-phosphate. Reaction R01067. No gene is listed for this step.
Step 8: D-Erythrose 4-phosphate + Glycerone phosphate => Sedoheptulose 1,7-bisphosphate. Reaction R01829. No gene is listed for this step.
Step 9: From the product of step 7: D-Erythrose 4-phosphate + D-Fructose 6-phosphate => Sedoheptulose 7-phosphate + D-Glyceraldehyde 3-phosphate. Reaction R08575. No gene is listed for this step.
Step 10: From the product of step 8: Sedoheptulose 1,7-bisphosphate => Sedoheptulose 7-phosphate. Reaction R01845. No gene is listed for this step.
Step 11: Sedoheptulose 7-phosphate + D-Glyceraldehyde 3-phosphate => D-Ribose 5-phosphate + D-Xylulose 5-phosphate. Reaction R01641. No gene is listed for this step.
Step 12: D-Ribose 5-phosphate <=> D-Ribulose 5-phosphate (R01056, EC 5.3.1.6). Catalysed by ribose 5-phosphate isomerase A: Mpsy_0045.
Step 13: From the product of step 11: D-Xylulose 5-phosphate => D-Ribulose 5-phosphate. Reaction R01529. No gene is listed for this step.
Step 14: D-Ribulose 5-phosphate => D-Ribulose 1,5-bisphosphate. Reaction R01523. No gene is listed for this step.

## Further reactions
- Oxaloacetate => (S)-Malate. (S)-Malate + NAD+ <=> Oxaloacetate + NADH + H+ (R00342, EC 1.1.1.37). Catalysed by malate dehydrogenase: Mpsy_2157.
- Pyruvate => Phosphoenolpyruvate. ATP + Pyruvate + Orthophosphate <=> AMP + Phosphoenolpyruvate + Diphosphate (R00206, EC 2.7.9.1). Catalysed by pyruvate, orthophosphate dikinase: Mpsy_0888.

This pathway is Carbon fixation in photosynthetic organisms - Methanolobus psychrophilus.
KEGG pathway mpy00710
Class: Metabolism > Energy metabolism
